# Glycerophospholipid metabolism - Hathewaya histolytica
KEGG pathway hhw00564
Organism: Hathewaya histolytica (Prokaryotes > Bacteria > Clostridia > Hathewaya)
The steps and any description are KEGG's general ones. This genome's genes are matched to them by orthology.
Only part of this genome's gene assignments is listed here.
Class: Metabolism > Lipid metabolism

Phosphatidylethanolamine (PE) biosynthesis, PA => PS => PE (module M00093, complete in this genome):
(1) Phosphatidate => CDP-diacylglycerol. CTP + Phosphatidate <=> Diphosphate + CDP-diacylglycerol (R01799, EC 2.7.7.41). Catalysed by phosphatidate cytidylyltransferase: cdsA (NCTC503_01435).
(2) CDP-diacylglycerol => Phosphatidylserine. CDP-diacylglycerol + L-Serine <=> CMP + Phosphatidylserine (R01800, EC 2.7.8.8). Catalysed by CDP-diacylglycerol---serine O-phosphatidyltransferase: NCTC503_01946.
(3) Phosphatidylserine => Phosphatidylethanolamine. Phosphatidylserine <=> Phosphatidylethanolamine + CO2 (R02055, EC 4.1.1.65). Catalysed by phosphatidylserine decarboxylase: psdD (NCTC503_00034).

Further reactions:
  1,2-Diacyl-sn-glycerol => Phosphatidate. ATP + 1,2-Diacyl-sn-glycerol <=> ADP + Phosphatidate (R02240, EC 2.7.1.107). Catalysed by diacylglycerol kinase (ATP): dgkA (NCTC503_01634).
  sn-Glycero-3-phosphocholine => sn-Glycerol 3-phosphate + Choline. sn-Glycero-3-phosphocholine + H2O <=> Choline + sn-Glycerol 3-phosphate (R01030, EC 3.1.4.46). Catalysed by glycerophosphoryl diester phosphodiesterase: ugpQ (NCTC503_00872).
  sn-Glycerol 3-phosphate <=> Glycerone phosphate. sn-Glycerol 3-phosphate + NAD+ <=> Glycerone phosphate + NADH + H+ (R00842, EC 1.1.1.94). Catalysed by glycerol-3-phosphate dehydrogenase (NAD(P)+): gpsA (NCTC503_01562).
  1-Acyl-sn-glycerol 3-phosphate => Phosphatidate. Phosphatidate + CoA <=> 1-Acyl-sn-glycerol 3-phosphate + Acyl-CoA (R02241, EC 2.3.1.51). Catalysed by 1-acyl-sn-glycerol-3-phosphate acyltransferase: plsC (NCTC503_02115), aas (NCTC503_02227).
  sn-Glycerol 3-phosphate <=> Glycerone phosphate. sn-Glycerol 3-phosphate + NADP+ <=> Glycerone phosphate + NADPH + H+ (R00844, EC 1.1.1.94). Catalysed by glycerol-3-phosphate dehydrogenase (NAD(P)+): gpsA.
  sn-Glycerol 3-phosphate <=> Glycerone phosphate. sn-Glycerol 3-phosphate + FAD <=> Glycerone phosphate + FADH2 (R00848, EC 1.1.5.3). Catalysed by glycerol-3-phosphate dehydrogenase: glpA (NCTC503_00362).
  Ethanolamine <=> Acetaldehyde. Ethanolamine <=> Acetaldehyde + Ammonia (R00749, EC 4.3.1.7). Catalysed by ethanolamine ammonia-lyase large subunit: eutB (NCTC503_00599); ethanolamine ammonia-lyase small subunit: eutC (NCTC503_00600); ethanolamine utilization protein EutA: eutA (NCTC503_00598).
  sn-Glycero-3-phosphoethanolamine => Ethanolamine + sn-Glycerol 3-phosphate. sn-Glycero-3-phosphoethanolamine + H2O <=> Ethanolamine + sn-Glycerol 3-phosphate (R01470, EC 3.1.4.46). Catalysed by glycerophosphoryl diester phosphodiesterase: ugpQ.
  CDP-diacylglycerol => Phosphatidylglycerophosphate. CDP-diacylglycerol + sn-Glycerol 3-phosphate <=> CMP + Phosphatidylglycerophosphate (R01801, EC 2.7.8.5). Catalysed by CDP-diacylglycerol---glycerol-3-phosphate 3-phosphatidyltransferase: pgsA (NCTC503_01412).
  CDP-diacylglycerol + Phosphatidylglycerol => Cardiolipin. Phosphatidylglycerol + CDP-diacylglycerol <=> Cardiolipin + CMP (R02030, EC 2.7.8.41). Catalysed by cardiolipin synthase (CMP-forming): pgsA2 (NCTC503_02715).
  Phosphatidylglycerol => Cardiolipin. 2 Phosphatidylglycerol <=> Cardiolipin + Glycerol (R07390, EC 2.7.8.-). Catalysed by cardiolipin synthase A/B: cls2 (NCTC503_01913), cls (NCTC503_02062).

Modules complete in this genome:
  Phosphatidylethanolamine (PE) biosynthesis, PA => PS => PE (M00093)
